Protoporphyrin-IX biosynthesis in Neiella litorisoli

Class: Porphyrin-containing compound metabolism. Proteins placed by automatic annotation (unreviewed entries).

Sub-pathway: 5-aminolevulinate from L-glutamyl-tRNA(Glu)
Step 1 of 2: glutamyl-tRNA reductase (EC 1.2.1.70). Genes: hemA (IC617_09890, A0A8J6QK90)
  (S)-4-amino-5-oxopentanoate + tRNA(Glu) + NADP(+) = L-glutamyl-tRNA(Glu) + NADPH + H(+) [RHEA:12344]
Step 2 of 2: glutamate-1-semialdehyde 2,1-aminomutase (EC 5.4.3.8). Genes: hemL (IC617_11790, A0A8J6QUN2)
  (S)-4-amino-5-oxopentanoate = 5-aminolevulinate [RHEA:14265]

Sub-pathway: coproporphyrinogen-III from 5-aminolevulinate
Step 1 of 4: porphobilinogen synthase (EC 4.2.1.24). Genes: hemB (IC617_01080, A0A8J6QSR2)
  2 5-aminolevulinate = porphobilinogen + 2 H2O + H(+) [RHEA:24064]
Step 2 of 4: hydroxymethylbilane synthase (EC 2.5.1.61). Genes: hemC (IC617_01025, A0A8J6QHT6)
  4 porphobilinogen + H2O = hydroxymethylbilane + 4 NH4(+) [RHEA:13185]
Step 3 of 4: uroporphyrinogen-III synthase (EC 4.2.1.75). Genes: IC617_01030 (A0A8J6QGN0)
  hydroxymethylbilane = uroporphyrinogen III + H2O [RHEA:18965]
Step 4 of 4: uroporphyrinogen decarboxylase (EC 4.1.1.37). Genes: hemE (IC617_00890, A0A8J6UDJ0)
  uroporphyrinogen III + 4 H(+) = coproporphyrinogen III + 4 CO2 [RHEA:19865]

Sub-pathway: protoporphyrinogen-IX from coproporphyrinogen-III (AdoMet route)
Step 1 of 1: coproporphyrinogen dehydrogenase (EC 1.3.98.3). Genes: hemN (IC617_00430, A0A8J6QGH9)
  coproporphyrinogen III + 2 S-adenosyl-L-methionine = protoporphyrinogen IX + 2 5'-deoxyadenosine + 2 L-methionine + 2 CO2 [RHEA:15425]

Sub-pathway: protoporphyrinogen-IX from coproporphyrinogen-III (O2 route)
Step 1 of 1: coproporphyrinogen oxidase (EC 1.3.3.3). Genes: hemF (IC617_02025, A0A8J6QGV9)
  coproporphyrinogen III + O2 + 2 H(+) = protoporphyrinogen IX + 2 CO2 + 2 H2O [RHEA:18257]

Sub-pathway: protoporphyrin-IX from protoporphyrinogen-IX
Step 1 of 1: protoporphyrinogen IX dehydrogenase (quinone) (EC 1.3.5.3). Genes: hemG (IC617_01960, A0A8J6UDN0)
  protoporphyrinogen IX + 3 a quinone = protoporphyrin IX + 3 a quinol [RHEA:65032]
  protoporphyrinogen IX + 3 a ubiquinone = protoporphyrin IX + 3 a ubiquinol [RHEA:63936]
  protoporphyrinogen IX + 3 a menaquinone = protoporphyrin IX + 3 a menaquinol [RHEA:27409]
